Organism: Dyadobacter sediminis. Proteins placed by automatic annotation (unreviewed entries).

Sub-pathway: GMP from XMP (L-Gln route)
Step 1 of 1: GMP synthase (glutamine-hydrolyzing) (EC 6.3.5.2). Genes: guaA (FEM55_09990, A0A5R9KEJ5)
  XMP + L-glutamine + ATP + H2O = GMP + L-glutamate + AMP + diphosphate + 2 H(+) [RHEA:11680]

Pathway: GMP biosynthesis (purine metabolism) in Dyadobacter sediminis.
